# Protein modification > phosphorylation > TKL protein kinase superfamily > LRR-X protein kinase families

Organism: Spirodela polyrhiza
Source: MapMan bin assignment (MapMan store resource 545)

Protein modification > phosphorylation > TKL protein kinase superfamily > LRR-X protein kinase families > protein kinase (LRR-Xa) (3):
- spipo0g0122000
- spipo12g0009900
- spipo25g0014700

Protein modification > phosphorylation > TKL protein kinase superfamily > LRR-X protein kinase families > protein kinase (LRR-Xb) (9):
- spipo2g0092400
- spipo8g0004800
- spipo12g0024900
- spipo21g0015200
- spipo0g0037300
- spipo9g0040600
- spipo14g0003200
- spipo4g0050100
- spipo1g0049700

Protein modification > phosphorylation > TKL protein kinase superfamily > LRR-X protein kinase families > protein kinase (LRR-Xc) (2):
- spipo2g0072100
- spipo4g0097200

Identifier: 18.4.1.10
Parent bin: Protein modification > phosphorylation > TKL protein kinase superfamily
Child terms with annotated genes: Protein modification > phosphorylation > TKL protein kinase superfamily > LRR-X protein kinase families > protein kinase (LRR-Xa) (3); Protein modification > phosphorylation > TKL protein kinase superfamily > LRR-X protein kinase families > protein kinase (LRR-Xb) (9); Protein modification > phosphorylation > TKL protein kinase superfamily > LRR-X protein kinase families > protein kinase (LRR-Xc) (2)
